A KEGG organism pathway
Organism: Chlorobium phaeovibrioides (Prokaryotes > Bacteria > Chlorobiota > Chlorobium)
The steps and any description are KEGG's general ones. This genome's genes are matched to them by orthology.

Reaction sequence 1:
Step 1: Glycine + Lipoylprotein <=> [Protein]-S8-aminomethyldihydrolipoyllysine + CO2 (R03425, EC 1.4.4.2). Catalysed by glycine cleavage system P protein (glycine dehydrogenase) subunit 1: Cvib_1404; glycine cleavage system P protein (glycine dehydrogenase) subunit 2: Cvib_0194.
Step 2: [Protein]-S8-aminomethyldihydrolipoyllysine + Tetrahydrofolate <=> Dihydrolipoylprotein + 5,10-Methylenetetrahydrofolate + Ammonia (R04125, EC 2.1.2.10). Catalysed by glycine cleavage system T protein (aminomethyltransferase): Cvib_0451.
Step 3: Dihydrolipoylprotein <=> Lipoylprotein. Dihydrolipoylprotein + NAD+ <=> Lipoylprotein + NADH + H+ (R03815, EC 1.8.1.4). Catalysed by dihydrolipoyl dehydrogenase: Cvib_1060.
Step 4: From the substrate of step 2: Glycine + Tetrahydrofolate => Ammonia + 5,10-Methylenetetrahydrofolate. Glycine + Tetrahydrofolate + NAD+ <=> 5,10-Methylenetetrahydrofolate + Ammonia + CO2 + NADH + H+ (R01221, EC 1.4.1.27). Catalysed by glycine cleavage system P protein (glycine dehydrogenase) subunit 1: Cvib_1404; glycine cleavage system P protein (glycine dehydrogenase) subunit 2: Cvib_0194; dihydrolipoyl dehydrogenase: Cvib_1060; glycine cleavage system T protein (aminomethyltransferase): Cvib_0451; glycine cleavage system H protein: Cvib_1405.

Reaction sequence 2 (genes listed for only part of it):
Step 1: Octanoyl-[acp] => [Lipoyl-carrier protein E2]-N6-octanoyl-L-lysine. Reaction R12427. No gene is listed for this step.
Step 2: [Lipoyl-carrier protein E2]-N6-octanoyl-L-lysine => Enzyme N6-(dihydrolipoyl)lysine. [Lipoyl-carrier protein E2]-N6-octanoyl-L-lysine + [Fe-S] cluster scaffold protein carrying a [4Fe-4S]2+ cluster + 2 S-Adenosyl-L-methionine + 2 Reduced [2Fe-2S] ferredoxin + 8 H+ <=> Enzyme N6-(dihydrolipoyl)lysine + [Fe-S] cluster scaffold protein + 2 Hydrogen sulfide + 4 Fe2+ + 2 L-Methionine + 2 5'-Deoxyadenosine + 2 Oxidized [2Fe-2S] ferredoxin (R12423, EC 2.8.1.8). Catalysed by lipoyl synthase: Cvib_0857.
Step 3: From the substrate of step 1: Octanoyl-[acp] => [Glycine cleavage system H]-N6-octanoyl-L-lysine. Octanoyl-[acp] + Glycine cleavage system H <=> [Glycine cleavage system H]-N6-octanoyl-L-lysine + Acyl-carrier protein (R12428, EC 2.3.1.181). Catalysed by lipoyl(octanoyl) transferase: Cvib_0724.
Step 4: [Glycine cleavage system H]-N6-octanoyl-L-lysine => Dihydrolipoylprotein. [Glycine cleavage system H]-N6-octanoyl-L-lysine + [Fe-S] cluster scaffold protein carrying a [4Fe-4S]2+ cluster + 2 S-Adenosyl-L-methionine + 2 Reduced [2Fe-2S] ferredoxin + 8 H+ <=> Dihydrolipoylprotein + [Fe-S] cluster scaffold protein + 2 Hydrogen sulfide + 4 Fe2+ + 2 L-Methionine + 2 5'-Deoxyadenosine + 2 Oxidized [2Fe-2S] ferredoxin (R12424, EC 2.8.1.8). Catalysed by lipoyl synthase: Cvib_0857.

Further reactions:
- Enzyme N6-(dihydrolipoyl)lysine <=> Enzyme N6-(lipoyl)lysine. Enzyme N6-(dihydrolipoyl)lysine + NAD+ <=> Enzyme N6-(lipoyl)lysine + NADH + H+ (R07618, EC 1.8.1.4). Catalysed by dihydrolipoyl dehydrogenase: Cvib_1060.

The pathway described above: Lipoic acid metabolism - Chlorobium phaeovibrioides
KEGG pathway pvi00785
Class: Metabolism > Metabolism of cofactors and vitamins

Modules complete in this genome:
- Glycine cleavage system (M00621)
- Pyruvate oxidation, pyruvate => acetyl-CoA (M00307)
